Pyruvate oxidation in Mixta gaviniae DSM 22758

Genome GCF_002953195.1 (Gammaproteobacteria); 4 of 10 orthologous groups present.

- AceF, Pyruvate/2-oxoglutarate dehydrogenase complex, dihydrolipoamide acyltransferase (E2) component (COG0508; EC 2.3.1.12): C2E15_RS04460 (WP_104956304.1, 630 aa), C2E15_RS06695 (WP_104956678.1, 404 aa)
- PflD, Pyruvate-formate lyase (COG1882; EC 2.3.1.54): C2E15_RS05290 (WP_104956438.1, 811 aa), C2E15_RS07610 (WP_104956831.1, 762 aa)
- AceE, Pyruvate dehydrogenase complex, dehydrogenase (E1) component (COG2609; EC 1.2.4.1): C2E15_RS04455 (WP_104956303.1, 887 aa)
- PDC1, TPP-dependent 2-oxoacid decarboxylase, includes indolepyruvate decarboxylase (COG3961; EC 4.1.1.1): C2E15_RS15300 (WP_104958132.1, 550 aa)
Not found in this genome: AcoB (COG0022), PorA (COG0674), PorB (COG1013), PorG (COG1014), AcoA (COG1071), PorD (COG1144)
